One subsystem of HepG2 (ecModels, cell_lines), a genome-scale metabolic model of Homo sapiens: 26 reactions and 65 genes.

1. HMR_2564
   EPA [cytosol] ⇌ EPA [nucleus]

2. HMR_4274
   deamido-NAD [cytosol] ⇌ deamido-NAD [nucleus]

3. HMR_4277
   NH3 [cytosol] ⇌ NH3 [nucleus]

4. HMR_4535
   CMP-N-acetylneuraminate [cytosol] ⇌ CMP-N-acetylneuraminate [nucleus]
   Genes: SLC35A1

5. HMR 6617
   thioredoxin [cytosol] ⇌ thioredoxin [nucleus]

6. HMR 6619
   oxidized thioredoxin [cytosol] ⇌ oxidized thioredoxin [nucleus]

7. HMR_7653
   5-pp-inspP5 [cytosol] ⇌ 5-pp-inspP5 [nucleus]

8. HMR_7664
   biocytin [cytosol] ⇌ biocytin [nucleus]

9. HMR_7765
   SAM [cytosol] ⇌ SAM [nucleus]

10. HMR_7767
   SAH [cytosol] ⇌ SAH [nucleus]

11. HMR_7792
   GTP [cytosol] ⇌ GTP [nucleus]

12. HMR_7796
   UTP [cytosol] ⇌ UTP [nucleus]
   Genes: NUP160 or NUP133 or NUP37 or NUP50 or NUP188 or NUP93 or NUP88 or NUP98 or NUP107 or NUP155 or NUP43 or NUP153 or NUP85 or NUP214 or NUP210 or NUP42 or NUP54 or NUP58 or RANBP2 or NUP205 or NUP35 or NUP62CL or NUP62

13. HMR_8024
   [protein]-L-lysine [cytosol] ⇌ [protein]-L-lysine [nucleus]

14. HMR_8028
   [protein]-N6,N6,N6-trimethyl-L-lysine [nucleus] → [protein]-N6,N6,N6-trimethyl-L-lysine [endoplasmic reticulum]

15. HMR_8082
   cGMP [cytosol] ⇌ cGMP [nucleus]

16. HMR_8412
   O2- [cytosol] ⇌ O2- [nucleus]

17. HMR 8476
   deoxycytidine [cytosol] ⇌ deoxycytidine [nucleus]
   Genes: SLC29A1

18. HMR_8639
   DNA [cytosol] ⇌ DNA [nucleus]

19. HMR_8789
   nicotinamide D-ribonucleotide [cytosol] ⇌ nicotinamide D-ribonucleotide [nucleus]

20. HMR_8828
   PI pool [cytosol] ⇌ PI pool [nucleus]

21. HMR_8840
   1D-myo-inositol-1,3,4,6-tetrakisphosphate [cytosol] ⇌ 1D-myo-inositol-1,3,4,6-tetrakisphosphate [nucleus]

22. HMR_8844
   1D-myo-inositol-bisdiphosphate-tetrakisphosphate [cytosol] ⇌ 1D-myo-inositol-bisdiphosphate-tetrakisphosphate [nucleus]

23. HMR_8638
   se-adenosylselenomethionine [cytosol] ⇌ se-adenosylselenomethionine [nucleus]

24. HMR 1095
   H+ [cytosol] ⇌ H+ [nucleus]

25. HMR_0025
   activation-ppara [nucleus] → activation-ppara [cytosol]
   Genes: TRIB3 or SULT2A1 or HMGCS1 or SLC27A1 or GLIPR1 or RGL1 or TNFRSF21 or TIAM2 or PLIN2 or NPAS2 or TXNRD1

26. HMR_0030
   activation-ppara [cytosol] → activation-ppara [nucleus]
   Genes: ABCB4 or FAS or SREBF1 or SCD or PLTP or SULT2A1 or CBX1 or CPT1A or APOA5 or EHHADH or ACADM or APOA1 or SLC27A1 or ACACA or FADS2 or CD36 or MTTP or PLIN2 or FADS1 or ACSL1 or CPT2 or APOA2 or ACOX1 or FABP1 or ABCA1 or PEX11A or SLC27A4 or GPD1 or FASN or PNPLA2 or DGAT1 or PDIA2

Subsystem: Transport, nuclear